AGORA2 Gemmiger formicilis ERR1204047: Pentose and glucuronate interconversions
Organism: Gemmiger formicilis ERR1204047
8 reactions and 10 genes.
Reactions are grouped by the subsystem they have in other AGORA2 strains.

1. glucuronate isomerase (D-glucuronate) (GUI1), EC 5.3.1.12
   D-glucuronate ⇌ D-Fructuronate  (cytoplasm)
   Genes: ERR1204047.contigs.RAST.CDS.2303 or ERR1204047.contigs.RAST.CDS.2271
   MetaNetX MNXR2849

2. Mannonate oxidoreductase (MANAO), EC 1.1.1.57
   D-Mannonate + NAD+ ⇌ D-Fructuronate + H+ + NADH  (cytoplasm)
   Genes: ERR1204047.contigs.RAST.CDS.580
   MetaNetX MNXR3421

3. glucuronate isomerase (D-galacturonate) (GUI2), EC 5.3.1.12
   D-Galacturonate ⇌ D-Tagaturonate  (cytoplasm)
   Genes: ERR1204047.contigs.RAST.CDS.2303 or ERR1204047.contigs.RAST.CDS.2271
   MetaNetX MNXR84894

4. tagaturonate reductase (TAGURr), EC 1.1.1.58
   D-Altronate + NAD+ ⇌ H+ + NADH + D-Tagaturonate  (cytoplasm)
   Genes: ERR1204047.contigs.RAST.CDS.2305
   MetaNetX MNXR4977

5. D-mannonate hydrolyase (MNNH), EC 4.2.1.8
   D-Mannonate → 2-Dehydro-3-deoxy-D-gluconate + H2O  (cytoplasm)
   Genes: ERR1204047.contigs.RAST.CDS.581
   MetaNetX MNXR3617

6. 2-dehydro-3-deoxygluconokinase (DDGLK), EC 2.7.1.178, 2.7.1.45
   2-Dehydro-3-deoxy-D-gluconate + ATP → 2-Dehydro-3-deoxy-D-gluconate 6-phosphate + ADP + H+  (cytoplasm)
   Genes: ERR1204047.contigs.RAST.CDS.2692 or ERR1204047.contigs.RAST.CDS.2065

7. L-ribulose-phosphate 4-epimerase (RBP4E), EC 5.1.3.4
   L-Ribulose 5-phosphate ⇌ D-xylulose 5-phosphate(2-)  (cytoplasm)
   Genes: ERR1204047.contigs.RAST.CDS.70 or ERR1204047.contigs.RAST.CDS.1591
   MetaNetX MNXR4588

8. Rhamnulokinase (RMK2), EC 2.7.1.5
   ATP + L-xylulose ⇌ ADP + H+ + L-Xylulose 1-phosphate  (cytoplasm)
   Genes: ERR1204047.contigs.RAST.CDS.1540
   MetaNetX MNXR73818

Genes: ERR1204047.contigs.RAST.CDS.2692, ERR1204047.contigs.RAST.CDS.2065, ERR1204047.contigs.RAST.CDS.2303, ERR1204047.contigs.RAST.CDS.2271, ERR1204047.contigs.RAST.CDS.580, ERR1204047.contigs.RAST.CDS.581, ERR1204047.contigs.RAST.CDS.70, ERR1204047.contigs.RAST.CDS.1591, ERR1204047.contigs.RAST.CDS.1540, ERR1204047.contigs.RAST.CDS.2305